Butanoate metabolism - Pampinifervens florentissimum
KEGG pathway pflo00650
Organism: Pampinifervens florentissimum (Prokaryotes > Bacteria > Aquificota > Pampinifervens)
Derived from the reference map by orthology, which does not show that the pathway is active here.
Only part of this genome's gene assignments is listed here.
Class: Metabolism > Carbohydrate metabolism

Reactions
Pyruvate => (S)-2-Acetolactate. (S)-2-Acetolactate + CO2 <=> 2 Pyruvate (R00226, EC 2.2.1.6). Catalysed by acetolactate synthase I/III small subunit: ilvN (G3M65_08570).
Pyruvate => Acetyl-CoA. 2 Reduced ferredoxin + Acetyl-CoA + CO2 + 2 H+ <=> 2 Oxidized ferredoxin + Pyruvate + CoA (R01196, EC 1.2.7.1). Catalysed by pyruvate ferredoxin oxidoreductase alpha subunit: G3M65_05920.
